A KEGG organism pathway
Organism: Patiria miniata (bat star) (Eukaryotes > Animals > other Deuterostomes > Echinoderms)
Projected from a reference pathway through KEGG orthologs, so not all of it need apply to this organism.
Only part of this genome's gene assignments is listed here.

## Genes
- pold1 (119741739): DNA polymerase delta subunit 1 [K02327; EC 2.7.7.7]
- 119732257: proliferating cell nuclear antigen [K04802]
- msh2 (119730566): DNA mismatch repair protein MSH2 [K08735]
- rfc1 (119724825): replication factor C subunit 1 [K10754]
- rfc2 (119730418): replication factor C subunit 2-like [K10755]

The pathway described above: Mismatch repair - Patiria miniata (bat star)
KEGG pathway pmin03430
Class: Genetic Information Processing > Replication and repair

DNA mismatch repair (MMR) is a highly conserved biological pathway that plays a key role in maintaining genomic stability. MMR corrects DNA mismatches generated during DNA replication, thereby preventing mutations from becoming permanent in dividing cells. MMR also suppresses homologous recombination and was recently shown to play a role in DNA damage signaling. Defects in MMR are associated with genome-wide instability, predisposition to certain types of cancer including HNPCC, resistance to certain chemotherapeutic agents, and abnormalities in meiosis and sterility in mammalian systems. The Escherichia coli MMR pathway has been extensively studied and is well characterized. In E. coli, the mismatch-activated MutS-MutL-ATP complex licenses MutH to incise the nearest unmethylated GATC sequence. UvrD and an exonuclease generate a gap. This gap is filled by pol III and DNA ligase. The GATC sites are then methylated by Dam. Several human MMR proteins have been identified based on their homology to E. coli MMR proteins. These include human homologs of MutS and MutL. Although E. coli MutS and MutL proteins are homodimers, human MutS and MutL homologs are heterodimers. The role of hemimethylated dGATC sites as a signal for strand discrimination is not conserved from E. coli to human. Human MMR is presumed to be nick-directed in vivo, and is thought to discriminate daughter and template strands using a strand-specific nick.
